Ribosome 50S subunit in Halopseudomonas nanhaiensis SCS 2-3

Genome GCF_020025155.1 (Gammaproteobacteria); 33 of 33 orthologous groups present.

- RplA, Ribosomal protein L1 (COG0081): KEM63_RS15515 (WP_223653233.1, 231 aa)
- RplB, Ribosomal protein L2 (COG0090): KEM63_RS15450 (WP_223653200.1, 274 aa)
- RplC, Ribosomal protein L3 (COG0087): KEM63_RS15465 (WP_223653213.1, 212 aa)
- RplD, Ribosomal protein L4 (COG0088): KEM63_RS15460 (WP_223653211.1, 200 aa)
- RplE, Ribosomal protein L5 (COG0094): KEM63_RS15405 (WP_223653187.1, 179 aa)
- RplF, Ribosomal protein L6P/L9E (COG0097): KEM63_RS15390 (WP_223653181.1, 176 aa)
- RplI, Ribosomal protein L9 (COG0359): KEM63_RS03995 (WP_223654910.1, 148 aa)
- RplJ, Ribosomal protein L10 (COG0244): KEM63_RS15510 (WP_223653231.1, 166 aa)
- RplK, Ribosomal protein L11 (COG0080): KEM63_RS15520 (WP_223653235.1, 143 aa)
- RplL, Ribosomal protein L7/L12 (COG0222): KEM63_RS15505 (WP_223653230.1, 122 aa)
- RplM, Ribosomal protein L13 (COG0102): KEM63_RS03135 (WP_223654752.1, 142 aa)
- RplN, Ribosomal protein L14 (COG0093): KEM63_RS15415 (WP_088277353.1, 122 aa)
- RplO, Ribosomal protein L15 (COG0200): KEM63_RS15370 (WP_223653175.1, 144 aa)
- RplP, Ribosomal protein L16/L10AE (COG0197): KEM63_RS15430 (WP_223653194.1, 137 aa)
- RplQ, Ribosomal protein L17 (COG0203): KEM63_RS15335 (WP_093395542.1, 127 aa)
- RplR, Ribosomal protein L18 (COG0256): KEM63_RS15385 (WP_223653179.1, 116 aa)
- RplS, Ribosomal protein L19 (COG0335): KEM63_RS13440 (WP_223652466.1, 115 aa)
- RplT, Ribosomal protein L20 (COG0292): KEM63_RS07540 (WP_093392170.1, 118 aa)
- RplU, Ribosomal protein L21 (COG0261): KEM63_RS03395 (WP_223654799.1, 103 aa)
- RplV, Ribosomal protein L22 (COG0091): KEM63_RS15440 (WP_223653198.1, 110 aa)
- RplW, Ribosomal protein L23 (COG0089): KEM63_RS15455 (WP_223653208.1, 98 aa)
- RplX, Ribosomal protein L24 (COG0198): KEM63_RS15410 (WP_223653189.1, 104 aa)
- RplY, Ribosomal protein L25 (general stress protein Ctc) (COG1825): KEM63_RS14225 (WP_223652766.1, 212 aa)
- RpmA, Ribosomal protein L27 (COG0211): KEM63_RS03400 (WP_093391468.1, 85 aa)
- RpmB, Ribosomal protein L28 (COG0227): KEM63_RS16375 (WP_093395975.1, 78 aa)
- RpmC, Ribosomal protein L29 (COG0255): KEM63_RS15425 (WP_080048714.1, 63 aa)
- RpmD, Ribosomal protein L30/L7E (COG1841): KEM63_RS15375 (WP_267461163.1, 56 aa)
- RpmE, Ribosomal protein L31 (COG0254): KEM63_RS15660 (WP_223653277.1, 71 aa)
- RpmF, Ribosomal protein L32 (COG0333): KEM63_RS08955 (WP_093392503.1, 60 aa)
- RpmG, Ribosomal protein L33 (COG0267): KEM63_RS16370 (WP_003464575.1, 51 aa)
- RpmH, Ribosomal protein L34 (COG0230): KEM63_RS16915 (WP_093396291.1, 44 aa)
- RpmI, Ribosomal protein L35 (COG0291): KEM63_RS07535 (WP_223655585.1, 66 aa)
- RpmJ, Ribosomal protein L36 (COG0257): KEM63_RS15360 (WP_074781302.1, 38 aa)
